A KEGG organism pathway
Organism: Papio anubis (olive baboon) (Eukaryotes > Animals > Mammals > Primates)
Projected from a reference pathway through KEGG orthologs, so not all of it need apply to this organism.

Interactions and regulation (reference wiring, genes placed by orthology)
Key: -> activation, -| inhibition, => induced expression, =| repressed expression, --- binding, -+- dissociation, ..> indirect effect, -/- lost interaction, ... state change.
MAP2K5 -> MAPK7 (phosphorylation)
MAPK7 => PTGS2; MEF2C; JUN; CCND1; FOS; ELK1
OXT -> OXTR
OXTR -> GNAQ; 101006785 [GNAS]/103887915 [GNAS]; GNAI3 group (GNAI3, GNAI2, GNAI1, GNAO1); CACNA1C group (CACNA1C, CACNA1D, CACNA1F, CACNA1S, CACNB1, CACNB2, CACNB3, CACNB4, CACNA2D1, CACNA2D3, CACNA2D4, CACNG1, CACNG2, CACNG3, CACNG4, CACNG5, CACNG6, CACNG7, CACNG8, 101003565 [CACNA2D2])
OXTR -> RHOA (indirect effect)
GNAQ -> HRAS/KRAS/NRAS; PLCB1 group (PLCB1, PLCB4, PLCB2, PLCB3)
GNAQ -| KCNJ2 group (KCNJ2, KCNJ12, KCNJ4, KCNJ14)
HRAS/KRAS/NRAS -> RAF1
RAF1 -> MAP2K1/MAP2K2 (phosphorylation)
MAP2K1/MAP2K2 -> MAPK3/MAPK1 (phosphorylation)
MAPK3/MAPK1 -> PLA2G4E group (PLA2G4E, PLA2G4D, PLA2G4C, PLA2G4F, PLA2G4A, 101000142 [PLA2G4]) (phosphorylation)
MAPK3/MAPK1 => PTGS2; MEF2C; JUN; CCND1; FOS; ELK1
PLA2G4E group -> Arachidonate
PLCB1 group -> Diacylglycerol; D-myo-Inositol 1,4,5-trisphosphate
D-myo-Inositol 1,4,5-trisphosphate -> ITPR1/ITPR2/ITPR3
Diacylglycerol -> PRKCA/PRKCB/PRKCG
PRKCA/PRKCB/PRKCG -> CD38; EEF2K
PRKCA/PRKCB/PRKCG -> RAF1 (phosphorylation)
CD38 -> Cyclic ADP-ribose
Cyclic ADP-ribose -> TRPM2; RYR2/RYR3/101026547 [RYR1]
EEF2K -| EEF2 (phosphorylation)
RHOA -> ROCK1/ROCK2
ROCK1/ROCK2 -| PPP1CA group (PPP1CA, PPP1CB, PPP1CC, PPP1R12A, PPP1R12B, PPP1R12C) (phosphorylation)
PPP1CA group -> MYL6B group (MYL6B, MYL6, MYL9, 101002912 [MYL6], 101012560 [MYL6], 101016803 [MYL6]) (dephosphorylation)
GNAI3 group -> KCNJ3 group (KCNJ3, KCNJ6, KCNJ9, KCNJ5)
GNAI3 group -| ADCY1 group (ADCY1, ADCY2, ADCY3, ADCY4, ADCY5, ADCY6, ADCY7, ADCY8, ADCY9)
GNAI3 group -> PLCB1 group; PIK3CG/PIK3R6/PIK3R5; SRC (indirect effect)
ADCY1 group -> 3',5'-Cyclic AMP
3',5'-Cyclic AMP -> PRKACA/PRKACB/PRKACG
PIK3CG/PIK3R6/PIK3R5 -> EGFR (indirect effect)
EGFR -> MAPK3/MAPK1 (indirect effect)
MAPK3/MAPK1 => CDKN1A
PLCB1 group -> EGFR (indirect effect)
SRC -> EGFR (indirect effect)
101006785 [GNAS]/103887915 [GNAS] -> ADCY1 group
Calcium cation -> PRKCA/PRKCB/PRKCG; CALM2 group (CALM2, CALML5, CALML3, CALM1, CALM3, CALML6, CALML4)
CALM2 group -> PPP3CA group (PPP3CA, PPP3CB, PPP3CC, PPP3R2, PPP3R1); CAMKK2; CAMK1 group (CAMK1, CAMK1G, CAMK1D, CAMK2B, CAMK2D, CAMK2A, CAMK2G, CAMK4, 116269450 [CAMK2], 116269451 [CAMK2]); MYLK4 group (MYLK4, MYLK3, MYLK, MYLK2)
PPP3CA group -> NFATC1 group (NFATC1, NFATC2, NFATC3, NFATC4) (dephosphorylation)
NFATC1 group => PTGS2; RGS2; RCAN1
CAMK1 group -> NOS3
NOS3 -> Nitric oxide
Nitric oxide -> GUCY1A2 group (GUCY1A2, GUCY1A1, GUCY1B1, 101006944 [GUCY1B])
GUCY1A2 group -> 3',5'-Cyclic GMP
CAMKK2 -> PRKAA2 group (PRKAA2, PRKAA1, PRKAB1, PRKAB2, PRKAG3, PRKAG2, PRKAG1)
MYLK4 group -> MYL6B group (phosphorylation)
NPPA -> NPR1/NPR2
NPR1/NPR2 -> 3',5'-Cyclic GMP
ACTG1 group (ACTG1, ACTB, 101002597 [ACTB_G1], 103877695 [ACTB_G1], 110741987 [ACTB_G1]) --- MYL6B group

Genes
MYLK4 (101007177): myosin light chain kinase family member 4 isoform X1 [K00907; EC 2.7.11.18]
MYLK3 (101012839): myosin light chain kinase 3 isoform X1 [K00907; EC 2.7.11.18]
MYLK (101016979): myosin light chain kinase, smooth muscle isoform X1 [K00907; EC 2.7.11.18]
MYLK2 (101018714): myosin light chain kinase 2, skeletal/cardiac muscle [K00907; EC 2.7.11.18]
CD38 (101022305): ADP-ribosyl cyclase/cyclic ADP-ribose hydrolase 1 [K01242; EC 3.2.2.6, 2.4.99.20]
CALM2 (100997036): calmodulin-2 [K02183]
CALML5 (100997835): calmodulin-like protein 5 [K02183]
CALML3 (100998530): calmodulin-like protein 3 [K02183]
CALM1 (101007101): calmodulin-1 isoform X1 [K02183]
CALM3 (101011767): calmodulin-3 isoform X2 [K02183]
CALML6 (101017532): calmodulin-like protein 6 [K02183]
CALML4 (101019754): LOW QUALITY PROTEIN: calmodulin-like protein 4 [K02183]
PRKCA (101016532): protein kinase C alpha type isoform X4 [K02677; EC 2.7.11.13]
HRAS (101002992): GTPase HRas isoform X2 [K02833]
EEF2 (101000254): elongation factor 2 [K03234]
OXTR (101009596): oxytocin receptor [K04229]
PRKACA (101020553): cAMP-dependent protein kinase catalytic subunit alpha isoform X2 [K04345; EC 2.7.11.11]
PRKACB (101026251): cAMP-dependent protein kinase catalytic subunit beta isoform X15 [K04345; EC 2.7.11.11]
PRKACG (101026282): cAMP-dependent protein kinase catalytic subunit gamma [K04345; EC 2.7.11.11]
PPP3CA (101024785): serine/threonine-protein phosphatase 2B catalytic subunit alpha isoform isoform X1 [K04348; EC 3.1.3.16]
PPP3CB (101025310): serine/threonine-protein phosphatase 2B catalytic subunit beta isoform isoform X4 [K04348; EC 3.1.3.16]
PPP3CC (101026693): serine/threonine-protein phosphatase 2B catalytic subunit gamma isoform isoform X4 [K04348; EC 3.1.3.16]
EGFR (101003588): epidermal growth factor receptor isoform X1 [K04361; EC 2.7.10.1]
RAF1 (101009029): RAF proto-oncogene serine/threonine-protein kinase isoform X1 [K04366; EC 2.7.11.1]
MAP2K1 (101008394): dual specificity mitogen-activated protein kinase kinase 1 isoform X1 [K04368; EC 2.7.12.2]
MAP2K2 (101004074): dual specificity mitogen-activated protein kinase kinase 2 isoform X1 [K04369; EC 2.7.12.2]
MAPK3 (101006756): mitogen-activated protein kinase 3 isoform X1 [K04371; EC 2.7.11.24]
MAPK1 (101012041): mitogen-activated protein kinase 1 [K04371; EC 2.7.11.24]
ELK1 (101021974): ETS domain-containing protein Elk-1 [K04375]
FOS (101021141): proto-oncogene c-Fos isoform X1 [K04379]
NFATC1 (100997330): nuclear factor of activated T-cells, cytoplasmic 1 [K04446]
JUN (101010894): transcription factor AP-1 [K04448]
MEF2C (101019513): myocyte-specific enhancer factor 2C isoform X1 [K04454]
MAP2K5 (101017258): dual specificity mitogen-activated protein kinase kinase 5 isoform X7 [K04463; EC 2.7.12.2]
MAPK7 (100999653): mitogen-activated protein kinase 7 isoform X1 [K04464; EC 2.7.11.24]
CCND1 (101019923): G1/S-specific cyclin-D1 [K04503]
RHOA (101023586): transforming protein RhoA isoform X1 [K04513]
ROCK1 (100997671): rho-associated protein kinase 1 isoform X2 [K04514; EC 2.7.11.39]
CAMK2B (101008925): calcium/calmodulin-dependent protein kinase type II subunit beta isoform X10 [K04515; EC 2.7.11.17]
CAMK2D (101009984): calcium/calmodulin-dependent protein kinase type II subunit delta isoform X37 [K04515; EC 2.7.11.17]
CAMK2A (101011087): calcium/calmodulin-dependent protein kinase type II subunit alpha isoform X1 [K04515; EC 2.7.11.17]
CAMK2G (101019885): calcium/calmodulin-dependent protein kinase type II subunit gamma isoform X18 [K04515; EC 2.7.11.17]
116269450: calcium/calmodulin-dependent protein kinase type II subunit gamma-like isoform X1 [K04515; EC 2.7.11.17]
116269451: calcium/calmodulin-dependent protein kinase type II subunit gamma-like isoform X1 [K04515; EC 2.7.11.17]
GNAO1 (101018328): guanine nucleotide-binding protein G(o) subunit alpha isoform X2 [K04534]
GNAI3 (101011013): guanine nucleotide-binding protein G(i) subunit alpha [K04630]
GNAI2 (101011251): guanine nucleotide-binding protein G(i) subunit alpha-2 isoform X1 [K04630]
GNAI1 (101020528): guanine nucleotide-binding protein G(i) subunit alpha-1 isoform X1 [K04630]
101006785: guanine nucleotide-binding protein G(s) subunit alpha [K04632]
103887915: guanine nucleotide-binding protein G(s) subunit alpha [K04632]
GNAQ (101024177): guanine nucleotide-binding protein G(q) subunit alpha isoform X2 [K04634]
CACNA1C (101026237): voltage-dependent L-type calcium channel subunit alpha-1C isoform X7 [K04850]
CACNA1D (101002070): voltage-dependent L-type calcium channel subunit alpha-1D isoform X6 [K04851]
CACNA1F (101019865): voltage-dependent L-type calcium channel subunit alpha-1F [K04853]
CACNA1S (101025213): voltage-dependent L-type calcium channel subunit alpha-1S isoform X1 [K04857]
CACNA2D1 (101018169): voltage-dependent calcium channel subunit alpha-2/delta-1 isoform X1 [K04858]
101003565: voltage-dependent calcium channel subunit alpha-2/delta-2 [K04859]
CACNA2D3 (100999030): voltage-dependent calcium channel subunit alpha-2/delta-3 isoform X1 [K04860]
CACNA2D4 (101021906): voltage-dependent calcium channel subunit alpha-2/delta-4 [K04861]
CACNB1 (100999288): voltage-dependent L-type calcium channel subunit beta-1 isoform X1 [K04862]
CACNB2 (101013479): voltage-dependent L-type calcium channel subunit beta-2 isoform X5 [K04863]
CACNB3 (101009342): voltage-dependent L-type calcium channel subunit beta-3 isoform X2 [K04864]
CACNB4 (101021665): voltage-dependent L-type calcium channel subunit beta-4 isoform X1 [K04865]
CACNG1 (101017585): voltage-dependent calcium channel gamma-1 subunit [K04866]
CACNG2 (101009456): voltage-dependent calcium channel gamma-2 subunit [K04867]
CACNG3 (101010591): voltage-dependent calcium channel gamma-3 subunit [K04868]
CACNG4 (101017225): voltage-dependent calcium channel gamma-4 subunit [K04869]
CACNG5 (101016897): voltage-dependent calcium channel gamma-5 subunit [K04870]
CACNG6 (101024211): voltage-dependent calcium channel gamma-6 subunit isoform X1 [K04871]
CACNG7 (100137334): voltage-dependent calcium channel gamma-7 subunit [K04872]
CACNG8 (101026427): LOW QUALITY PROTEIN: voltage-dependent calcium channel gamma-8 subunit [K04873]
ITPR1 (101017317): inositol 1,4,5-trisphosphate receptor type 1 isoform X1 [K04958]
ITPR2 (101023200): inositol 1,4,5-trisphosphate receptor type 2 isoform X1 [K04959]
ITPR3 (101001272): inositol 1,4,5-trisphosphate receptor type 3 isoform X1 [K04960]
101026547: ryanodine receptor 1 [K04961]
RYR2 (101014706): ryanodine receptor 2 isoform X1 [K04962]
RYR3 (101014060): ryanodine receptor 3 isoform X1 [K04963]
TRPM2 (100999167): transient receptor potential cation channel subfamily M member 2 isoform X1 [K04977; EC 3.6.1.13]
KCNJ2 (101000808): inward rectifier potassium channel 2 [K04996]
KCNJ3 (100999253): G protein-activated inward rectifier potassium channel 1 [K04997]
KCNJ4 (101002150): inward rectifier potassium channel 4 [K04998]
KCNJ5 (101001253): G protein-activated inward rectifier potassium channel 4 isoform X3 [K04999]
KCNJ6 (101007744): G protein-activated inward rectifier potassium channel 2 [K05000]
KCNJ9 (103877135): G protein-activated inward rectifier potassium channel 3 isoform X3 [K05002]
KCNJ12 (101014131): ATP-sensitive inward rectifier potassium channel 12 [K05005]
KCNJ14 (101009416): ATP-sensitive inward rectifier potassium channel 14 [K05007]
OXT (100998882): oxytocin-neurophysin 1 [K05243]
ACTG1 (100997319): actin, cytoplasmic 2 [K05692]
101002597: actin, cytoskeletal 4-like [K05692]
ACTB (101026869): actin, cytoplasmic 1 [K05692]
103877695: LOW QUALITY PROTEIN: actin, alpha skeletal muscle-like [K05692]
110741987: LOW QUALITY PROTEIN: actin-like [K05692]
SRC (101025530): proto-oncogene tyrosine-protein kinase Src isoform X1 [K05704; EC 2.7.10.2]
PLCB1 (100998763): 1-phosphatidylinositol 4,5-bisphosphate phosphodiesterase beta-1 isoform X1 [K05858; EC 3.1.4.11]
PLCB4 (100999120): 1-phosphatidylinositol 4,5-bisphosphate phosphodiesterase beta-4 isoform X5 [K05858; EC 3.1.4.11]
PLCB2 (101010000): 1-phosphatidylinositol 4,5-bisphosphate phosphodiesterase beta-2 isoform X4 [K05858; EC 3.1.4.11]
PLCB3 (101012903): 1-phosphatidylinositol 4,5-bisphosphate phosphodiesterase beta-3 [K05858; EC 3.1.4.11]
CAMK4 (101009081): calcium/calmodulin-dependent protein kinase type IV isoform X3 [K05869; EC 2.7.11.17]
PPP3R2 (101004981): calcineurin subunit B type 2 [K06268]
PPP3R1 (103877032): calcineurin subunit B type 1 [K06268]
PPP1CA (101014342): serine/threonine-protein phosphatase PP1-alpha catalytic subunit [K06269; EC 3.1.3.16]
PPP1CB (101016118): serine/threonine-protein phosphatase PP1-beta catalytic subunit isoform X2 [K06269; EC 3.1.3.16]
PPP1CC (101025668): serine/threonine-protein phosphatase PP1-gamma catalytic subunit [K06269; EC 3.1.3.16]
PPP1R12A (101021299): protein phosphatase 1 regulatory subunit 12A isoform X3 [K06270]
CDKN1A (100999911): cyclin-dependent kinase inhibitor 1 [K06625]
PRKAA2 (101005652): 5'-AMP-activated protein kinase catalytic subunit alpha-2 [K07198; EC 2.7.11.31]
PRKAA1 (101013448): 5'-AMP-activated protein kinase catalytic subunit alpha-1 isoform X1 [K07198; EC 2.7.11.31]
PRKAB1 (101002160): 5'-AMP-activated protein kinase subunit beta-1 isoform X1 [K07199]
PRKAB2 (101013013): 5'-AMP-activated protein kinase subunit beta-2 isoform X1 [K07199]
PRKAG3 (100997156): 5'-AMP-activated protein kinase subunit gamma-3 isoform X1 [K07200]
PRKAG2 (101006845): 5'-AMP-activated protein kinase subunit gamma-2 isoform X8 [K07200]
PRKAG1 (101014322): 5'-AMP-activated protein kinase subunit gamma-1 isoform X1 [K07200]
CAMKK2 (101018841): calcium/calmodulin-dependent protein kinase kinase 2 isoform X1 [K07359; EC 2.7.11.17]
KRAS (101017528): GTPase KRas isoform X2 [K07827]
NRAS (101026253): GTPase NRas isoform X2 [K07828]
ADCY1 (100998237): adenylate cyclase type 1 [K08041; EC 4.6.1.1]
ADCY2 (101006754): adenylate cyclase type 2 isoform X1 [K08042; EC 4.6.1.1]
ADCY3 (101006469): adenylate cyclase type 3 isoform X1 [K08043; EC 4.6.1.1]
ADCY4 (101021139): adenylate cyclase type 4 isoform X1 [K08044; EC 4.6.1.1]
ADCY5 (101014828): adenylate cyclase type 5 [K08045; EC 4.6.1.1]
ADCY6 (101008785): adenylate cyclase type 6 isoform X3 [K08046; EC 4.6.1.1]
ADCY7 (101000833): adenylate cyclase type 7 isoform X1 [K08047; EC 4.6.1.1]
ADCY8 (101007115): adenylate cyclase type 8 isoform X3 [K08048; EC 4.6.1.1]
ADCY9 (101004325): adenylate cyclase type 9 isoform X2 [K08049; EC 4.6.1.1]
EEF2K (100997223): eukaryotic elongation factor 2 kinase isoform X2 [K08292; EC 2.7.11.20]
CAMK1 (101003109): calcium/calmodulin-dependent protein kinase type 1 isoform X3 [K08794; EC 2.7.11.17]
CAMK1G (101005661): calcium/calmodulin-dependent protein kinase type 1G [K08794; EC 2.7.11.17]
CAMK1D (101024349): calcium/calmodulin-dependent protein kinase type 1D isoform X7 [K08794; EC 2.7.11.17]
PTGS2 (101025796): prostaglandin G/H synthase 2 [K11987; EC 1.14.99.1]
GUCY1A2 (101014715): guanylate cyclase soluble subunit alpha-2 [K12318; EC 4.6.1.2]
GUCY1A1 (103884727): guanylate cyclase soluble subunit alpha-1 isoform X1 [K12318; EC 4.6.1.2]
101006944: LOW QUALITY PROTEIN: guanylate cyclase soluble subunit beta-2-like [K12319; EC 4.6.1.2]
GUCY1B1 (101024208): guanylate cyclase soluble subunit beta-1 isoform X1 [K12319; EC 4.6.1.2]
NPR1 (101013269): atrial natriuretic peptide receptor 1 [K12323; EC 4.6.1.2]
NPR2 (101017565): atrial natriuretic peptide receptor 2 isoform X2 [K12324; EC 4.6.1.2]
PPP1R12B (101008443): protein phosphatase 1 regulatory subunit 12B isoform X6 [K12329]
NPPA (101020837): natriuretic peptides A isoform X3 [K12334]
MYL6B (100999495): myosin light chain 6B isoform X2 [K12751]
MYL6 (101000065): myosin light polypeptide 6 isoform X2 [K12751]
101002912: myosin light chain 6 [K12751]
101012560: myosin light chain 6 [K12751]
101016803: myosin light chain 6 [K12751]
MYL9 (101002500): myosin regulatory light polypeptide 9 isoform X1 [K12755]
NOS3 (101024888): LOW QUALITY PROTEIN: nitric oxide synthase, endothelial [K13242; EC 1.14.13.39]
101000142: cytosolic phospholipase A2 beta [K16342; EC 3.1.1.4]
PLA2G4E (101002468): cytosolic phospholipase A2 epsilon [K16342; EC 3.1.1.4]
PLA2G4D (101002819): cytosolic phospholipase A2 delta [K16342; EC 3.1.1.4]
PLA2G4C (101004198): cytosolic phospholipase A2 gamma [K16342; EC 3.1.1.4]
PLA2G4F (101007440): cytosolic phospholipase A2 zeta [K16342; EC 3.1.1.4]
PLA2G4A (101026142): cytosolic phospholipase A2 [K16342; EC 3.1.1.4]
NFATC2 (101002848): nuclear factor of activated T-cells, cytoplasmic 2 isoform X2 [K17332]
NFATC3 (101000384): nuclear factor of activated T-cells, cytoplasmic 3 isoform X3 [K17333]
NFATC4 (100997355): nuclear factor of activated T-cells, cytoplasmic 4 isoform X1 [K17334]
ROCK2 (101003099): rho-associated protein kinase 2 isoform X5 [K17388; EC 2.7.11.39]
PPP1R12C (101014051): protein phosphatase 1 regulatory subunit 12C [K17457]
RCAN1 (101021823): calcipressin-1 [K17901]
RGS2 (101018985): regulator of G-protein signaling 2 [K18154]
PRKCB (101009865): protein kinase C beta type isoform X1 [K19662; EC 2.7.11.13]
PRKCG (100137333): protein kinase C gamma type [K19663; EC 2.7.11.13]
PIK3CG (101018542): phosphatidylinositol 4,5-bisphosphate 3-kinase catalytic subunit gamma isoform isoform X1 [K21289; EC 2.7.1.153]
PIK3R6 (101000692): phosphoinositide 3-kinase regulatory subunit 6 isoform X1 [K21290]
PIK3R5 (101001384): phosphoinositide 3-kinase regulatory subunit 5 isoform X1 [K21290]

This pathway is Oxytocin signaling pathway - Papio anubis (olive baboon).
KEGG pathway panu04921
Class: Organismal Systems > Endocrine system

Oxytocin (OT) is a nonapeptide synthesized by the magno-cellular neurons located in the supraoptic (SON) and paraventricular (PVN) nuclei of the hypothalamus. It exerts a wide variety of central and peripheral effects. However, its best-known and most well-established roles are stimulation of uterine contractions during parturition and milk release during lactation. Oxytocin also influences cardiovascular regulation and various social behaviors. The actions of OT are all mediated by one type of OT receptor (OTR). This is a transmembrane receptor belonging to the G-protein-coupled receptor superfamily. The main signaling pathway is the Gq/PLC/Ins3 pathway, but the MAPK and the RhoA/Rho kinase pathways are also activated, contributing to increased prostaglandin production and direct contractile effect on myometrial cells. In the cardiovascular system, OTR is associated with the ANP-cGMP and NO-cGMP pathways, which reduce the force and rate of contraction and increase vasodilatation.
